MapMan bin: Carbohydrate metabolism > nucleotide sugar biosynthesis > UDP-D-xylose biosynthesis > UDP-D-apiose / UPD-D-xylose synthetase
Species: Elaeis guineensis
Database: MapMan bin assignment (PLAZA 5.0)
Identifier: 3.13.5.2
Parent bin: Carbohydrate metabolism > nucleotide sugar biosynthesis > UDP-D-xylose biosynthesis

Genes assigned to this bin (2):
- p5.00_sc03108_p0002
- p5.00_sc01019_p0003
